Organism: Lichenihabitans psoromatis PAMC 29148, genome GCF_004323635.1 (Alphaproteobacteria); 10 of 11 orthologous groups of one pathway present.

- Gdh, Glucose 1-dehydrogenase (COG1063; EC 1.1.1.47): EY713_RS02210 (WP_165490997.1, 363 aa), EY713_RS06445 (WP_131114082.1, 394 aa), EY713_RS10455 (WP_131114728.1, 336 aa), EY713_RS11065 (WP_131114823.1, 390 aa), EY713_RS11310 (WP_131114899.1, 346 aa), EY713_RS20360 (WP_131118640.1, 343 aa)
- Gld, Glucose 1-dehydrogenase (COG2303; EC 1.1.5.9): EY713_RS00435 (WP_131113062.1, 548 aa), EY713_RS02690 (WP_131113445.1, 516 aa), EY713_RS03365 (WP_131113561.1, 556 aa), EY713_RS04165 (WP_245572977.1, 564 aa), EY713_RS07705 (WP_245572985.1, 564 aa), EY713_RS12250 (WP_131115226.1, 526 aa)
- Gnl, Gluconolactonase (COG3386; EC 3.1.1.17): EY713_RS00450 (WP_131113065.1, 301 aa), EY713_RS04865 (WP_165491029.1, 299 aa), EY713_RS15195 (WP_245572743.1, 395 aa), EY713_RS17025 (WP_131117086.1, 304 aa)
- GntK, Gluconate kinase (COG3265; EC 2.7.1.12): EY713_RS07460 (WP_131114244.1, 178 aa)
- GntF, Gluconate kinase (COG1070; EC 2.7.1.12): EY713_RS01530 (WP_245572849.1, 521 aa), EY713_RS02050 (WP_131113341.1, 522 aa), EY713_RS02070 (WP_131113345.1, 431 aa), EY713_RS03275 (WP_131113546.1, 468 aa), EY713_RS04335 (WP_131113723.1, 499 aa), EY713_RS05520 (WP_131113932.1, 462 aa), EY713_RS08890 (WP_131114477.1, 484 aa), EY713_RS09200 (WP_131114531.1, 510 aa), EY713_RS16000 (WP_131116591.1, 505 aa)
- Gad, Gluconate dehydratase (COG4948; EC 4.2.1.39): EY713_RS12175 (WP_131115198.1, 390 aa), EY713_RS12525 (WP_131119645.1, 326 aa), EY713_RS20705 (WP_131118760.1, 379 aa)
- CutA, Glyceraldehyde dehydrogenase large chain (COG1529; EC 1.2.99.8): EY713_RS02090 (WP_131119150.1, 751 aa), EY713_RS02645 (WP_245572866.1, 740 aa), EY713_RS04920 (WP_131113830.1, 746 aa), EY713_RS08135 (WP_131114347.1, 806 aa), EY713_RS19535 (WP_131118356.1, 740 aa), EY713_RS20945 (WP_131118849.1, 1198 aa)
- CutB, Glyceraldehyde dehydrogenase medium chain (COG1319; EC 1.2.99.8): EY713_RS02085 (WP_131113348.1, 328 aa), EY713_RS02640 (WP_131113437.1, 346 aa), EY713_RS04925 (WP_131113831.1, 352 aa), EY713_RS08145 (WP_131114349.1, 288 aa)
- CutC, Glyceraldehyde dehydrogenase small chain (COG2080; EC 1.2.99.8): EY713_RS02080 (WP_131113347.1, 221 aa), EY713_RS02635 (WP_245572976.1, 142 aa), EY713_RS04930 (WP_131113832.1, 165 aa), EY713_RS08140 (WP_131114348.1, 166 aa), EY713_RS19540 (WP_131118358.1, 151 aa), EY713_RS20940 (WP_210215362.1, 162 aa)
- GckA, Glycerate 2-kinase (COG2379; EC 2.7.1.165): EY713_RS00110 (WP_210215332.1, 421 aa)
Not found in this genome: GarK (COG1929)

Pathway or system: Non-phosphorylated Entner-Doudoroff pathway.
